Pathway: Tryptophan metabolism - Streptomyces nigra
KEGG pathway snz00380
Organism: Streptomyces nigra (Prokaryotes > Bacteria > Actinomycetota > Streptomyces)
The steps and any description are KEGG's general ones. This genome's genes are matched to them by orthology.
Only part of this genome's gene assignments is listed here.
Class: Metabolism > Amino acid metabolism

Reactions
L-Tryptophan => L-Formylkynurenine. L-Tryptophan + Oxygen <=> L-Formylkynurenine (R00678, EC 1.13.11.11). Catalysed by tryptophan 2,3-dioxygenase: DC008_18585.
3-Hydroxy-L-kynurenine => 3-Hydroxyanthranilate. 3-Hydroxy-L-kynurenine + H2O <=> 3-Hydroxyanthranilate + L-Alanine (R02668, EC 3.7.1.3). Catalysed by kynureninase: kynU (DC008_18590).
3-Hydroxyanthranilate => Cinnavalininate. 2 3-Hydroxyanthranilate + 4 Oxygen <=> Cinnavalininate + 2 Superoxide + 2 Hydrogen peroxide + 2 H+ (R02670, EC 1.11.1.21, 1.11.1.6). Catalysed by catalase: DC008_23125, DC008_33350; catalase-peroxidase: katG (DC008_01480), katG (DC008_30895).
Indole-3-acetaldehyde => Indole-3-acetate. Indole-3-acetaldehyde + NAD+ + H2O <=> Indole-3-acetate + NADH + H+ (R02678, EC 1.2.1.3). Catalysed by aldehyde dehydrogenase (NAD+): DC008_06630, DC008_09910, DC008_19310, DC008_21915.
(Indol-3-yl)acetamide => Indole-3-acetate. (Indol-3-yl)acetamide + H2O <=> Indole-3-acetate + Ammonia (R03096, EC 3.5.1.4). Catalysed by amidase: DC008_20315, DC008_30500, DC008_30845.
L-Formylkynurenine => Formylanthranilate. L-Formylkynurenine + H2O <=> Formylanthranilate + L-Alanine (R03936, EC 3.7.1.3). Catalysed by kynureninase: kynU.
L-Kynurenine => Anthranilate. L-Kynurenine + H2O <=> Anthranilate + L-Alanine (R00987, EC 3.7.1.3). Catalysed by kynureninase: kynU.
2-Oxoadipate => Glutaryl-CoA. 2-Oxoadipate + CoA + NAD+ <=> Glutaryl-CoA + CO2 + NADH + H+ (R01933, EC 1.2.1.-). Catalysed by dihydrolipoyl dehydrogenase: lpdA (DC008_03425), lpdA (DC008_09290).
Glutaryl-CoA => Crotonoyl-CoA. Glutaryl-CoA + Electron-transferring flavoprotein <=> Crotonoyl-CoA + Reduced electron-transferring flavoprotein + CO2 (R02488, EC 1.3.8.6). Catalysed by glutaryl-CoA dehydrogenase: DC008_06875.
Crotonoyl-CoA => (S)-3-Hydroxybutanoyl-CoA. (S)-3-Hydroxybutanoyl-CoA <=> Crotonoyl-CoA + H2O (R03026, EC 4.2.1.17). Catalysed by enoyl-CoA hydratase: DC008_24485; 3-hydroxyacyl-CoA dehydrogenase / enoyl-CoA hydratase / 3-hydroxybutyryl-CoA epimerase: DC008_29515.
(S)-3-Hydroxybutanoyl-CoA => Acetoacetyl-CoA. (S)-3-Hydroxybutanoyl-CoA + NAD+ <=> Acetoacetyl-CoA + NADH + H+ (R01975, EC 1.1.1.35). Catalysed by 3-hydroxyacyl-CoA dehydrogenase / enoyl-CoA hydratase / 3-hydroxybutyryl-CoA epimerase: DC008_29515.
Acetoacetyl-CoA => Acetyl-CoA. 2 Acetyl-CoA <=> CoA + Acetoacetyl-CoA (R00238, EC 2.3.1.16, 2.3.1.9). Catalysed by acetyl-CoA C-acetyltransferase: DC008_02715, DC008_08460, DC008_09960, DC008_13925, DC008_20105, DC008_24135, DC008_29510.
5-Hydroxyindoleacetaldehyde => 5-Hydroxyindoleacetate. 5-Hydroxyindoleacetaldehyde + NAD+ + H2O <=> 5-Hydroxyindoleacetate + H+ + NADH (R04903, EC 1.2.1.3). Catalysed by aldehyde dehydrogenase (NAD+): DC008_06630, DC008_09910, DC008_19310, DC008_21915.
